Fatty acid activation in Carboxydocella sporoproducens DSM 16521
Subsystem of EMBL GEMs Carboxydocella sporoproducens DSM 16521, a genome-scale metabolic model of Carboxydocella sporoproducens DSM 16521. It holds 3 reactions and 3 genes.
The model file names no subsystems; reactions are grouped by the subsystem or pathway that their identifiers have in BiGG, VMH, KEGG or MetaCyc, so a group may be only a fragment of its pathway.

- ATP + Coenzyme A + Hexadecanoate (n-C16:0) => AMP + Palmitoyl-CoA (n-C16:0CoA) + Diphosphate in the cytosol. Fatty acid  CoA ligase  hexadecanoate (EC 6.2.1.3), encoded by WP_078664467.1 or WP_078665409.1 or WP_078666489.1.
- ATP + Coenzyme A + Hexadecenoate (n-C16:1) => AMP + Hexadecenoyl-CoA (n-C16:1CoA) + Diphosphate in the cytosol. Fatty acid  CoA ligase  hexadecenoate, encoded by WP_078664467.1 or WP_078666489.1.
- ATP + Coenzyme A + Octadecenoate (n-C18:1) => AMP + Octadecenoyl-CoA (n-C18:1CoA) + Diphosphate in the cytosol. Fatty acid  CoA ligase  octadecenoate, encoded by WP_078664467.1 or WP_078666489.1.